One subsystem of Paraburkholderia_fungorum_MAG_07__testmultiplegenomes_RAST_fbamodel_SEED_model (TheMEMOLab/SalmonMicrobialGenomeAtlas_SMGA), a genome-scale metabolic model of Paraburkholderia fungorum: 12 reactions and 61 genes.
The model file names no subsystems; reactions are grouped by the subsystem or pathway that their identifiers have in BiGG, VMH, KEGG or MetaCyc, so a group may be only a fragment of its pathway.

- 2 Acetyl-CoA → CoA + Acetoacetyl-CoA in the cytosol_0. Acetyl-CoA:acetyl-CoA C-acetyltransferase (EC 2.3.1.9), encoded by (Paraburkholderia_fungorum_MAG_07__testmultiplegenomes.RAST.CDS.3360 or Paraburkholderia_fungorum_MAG_07__testmultiplegenomes.RAST.CDS.1542 or Paraburkholderia_fungorum_MAG_07__testmultiplegenomes.RAST.CDS.3361 or Paraburkholderia_fungorum_MAG_07__testmultiplegenomes.RAST.CDS.988 or Paraburkholderia_fungorum_MAG_07__testmultiplegenomes.RAST.CDS.3354 or Paraburkholderia_fungorum_MAG_07__testmultiplegenomes.RAST.CDS.1123 or Paraburkholderia_fungorum_MAG_07__testmultiplegenomes.RAST.CDS.367 or Paraburkholderia_fungorum_MAG_07__testmultiplegenomes.RAST.CDS.8018 or Paraburkholderia_fungorum_MAG_07__testmultiplegenomes.RAST.CDS.7992) or (Paraburkholderia_fungorum_MAG_07__testmultiplegenomes.RAST.CDS.7992 or Paraburkholderia_fungorum_MAG_07__testmultiplegenomes.RAST.CDS.367 or Paraburkholderia_fungorum_MAG_07__testmultiplegenomes.RAST.CDS.5886 or Paraburkholderia_fungorum_MAG_07__testmultiplegenomes.RAST.CDS.3354 or Paraburkholderia_fungorum_MAG_07__testmultiplegenomes.RAST.CDS.5175 or Paraburkholderia_fungorum_MAG_07__testmultiplegenomes.RAST.CDS.988 or Paraburkholderia_fungorum_MAG_07__testmultiplegenomes.RAST.CDS.1575 or Paraburkholderia_fungorum_MAG_07__testmultiplegenomes.RAST.CDS.3361 or Paraburkholderia_fungorum_MAG_07__testmultiplegenomes.RAST.CDS.1542 or Paraburkholderia_fungorum_MAG_07__testmultiplegenomes.RAST.CDS.1621 or Paraburkholderia_fungorum_MAG_07__testmultiplegenomes.RAST.CDS.3360).
- NAD + (S)-3-Hydroxybutyryl-CoA ⇌ NADH + H+ + Acetoacetyl-CoA in the cytosol_0. (S)-3-Hydroxybutanoyl-CoA:NAD+ oxidoreductase (EC 1.1.1.211, 1.1.1.35), encoded by (Paraburkholderia_fungorum_MAG_07__testmultiplegenomes.RAST.CDS.9393 or Paraburkholderia_fungorum_MAG_07__testmultiplegenomes.RAST.CDS.8137 or Paraburkholderia_fungorum_MAG_07__testmultiplegenomes.RAST.CDS.368 or Paraburkholderia_fungorum_MAG_07__testmultiplegenomes.RAST.CDS.1543 or Paraburkholderia_fungorum_MAG_07__testmultiplegenomes.RAST.CDS.1378 or Paraburkholderia_fungorum_MAG_07__testmultiplegenomes.RAST.CDS.4301 or Paraburkholderia_fungorum_MAG_07__testmultiplegenomes.RAST.CDS.7270) or (Paraburkholderia_fungorum_MAG_07__testmultiplegenomes.RAST.CDS.7241 or Paraburkholderia_fungorum_MAG_07__testmultiplegenomes.RAST.CDS.3380 or Paraburkholderia_fungorum_MAG_07__testmultiplegenomes.RAST.CDS.5863 or Paraburkholderia_fungorum_MAG_07__testmultiplegenomes.RAST.CDS.368 or Paraburkholderia_fungorum_MAG_07__testmultiplegenomes.RAST.CDS.5373 or Paraburkholderia_fungorum_MAG_07__testmultiplegenomes.RAST.CDS.6022 or Paraburkholderia_fungorum_MAG_07__testmultiplegenomes.RAST.CDS.1528 or Paraburkholderia_fungorum_MAG_07__testmultiplegenomes.RAST.CDS.1513 or Paraburkholderia_fungorum_MAG_07__testmultiplegenomes.RAST.CDS.9318 or Paraburkholderia_fungorum_MAG_07__testmultiplegenomes.RAST.CDS.3365 or Paraburkholderia_fungorum_MAG_07__testmultiplegenomes.RAST.CDS.7881 or Paraburkholderia_fungorum_MAG_07__testmultiplegenomes.RAST.CDS.7245 or Paraburkholderia_fungorum_MAG_07__testmultiplegenomes.RAST.CDS.1375 or Paraburkholderia_fungorum_MAG_07__testmultiplegenomes.RAST.CDS.4301 or Paraburkholderia_fungorum_MAG_07__testmultiplegenomes.RAST.CDS.9336 or Paraburkholderia_fungorum_MAG_07__testmultiplegenomes.RAST.CDS.1324 or Paraburkholderia_fungorum_MAG_07__testmultiplegenomes.RAST.CDS.5452 or Paraburkholderia_fungorum_MAG_07__testmultiplegenomes.RAST.CDS.8137) or Paraburkholderia_fungorum_MAG_07__testmultiplegenomes.RAST.CDS.6024.
- (S)-3-Hydroxybutyryl-CoA → H2O + Crotonyl-CoA in the cytosol_0. (S)-3-Hydroxybutanoyl-CoA hydro-lyase (EC 4.2.1.-, 4.2.1.17, 4.2.1.55), encoded by (Paraburkholderia_fungorum_MAG_07__testmultiplegenomes.RAST.CDS.8137 or Paraburkholderia_fungorum_MAG_07__testmultiplegenomes.RAST.CDS.5452 or Paraburkholderia_fungorum_MAG_07__testmultiplegenomes.RAST.CDS.9336 or Paraburkholderia_fungorum_MAG_07__testmultiplegenomes.RAST.CDS.4301 or Paraburkholderia_fungorum_MAG_07__testmultiplegenomes.RAST.CDS.1324 or Paraburkholderia_fungorum_MAG_07__testmultiplegenomes.RAST.CDS.1375 or Paraburkholderia_fungorum_MAG_07__testmultiplegenomes.RAST.CDS.7881 or Paraburkholderia_fungorum_MAG_07__testmultiplegenomes.RAST.CDS.7245 or Paraburkholderia_fungorum_MAG_07__testmultiplegenomes.RAST.CDS.1528 or Paraburkholderia_fungorum_MAG_07__testmultiplegenomes.RAST.CDS.9318 or Paraburkholderia_fungorum_MAG_07__testmultiplegenomes.RAST.CDS.3365 or Paraburkholderia_fungorum_MAG_07__testmultiplegenomes.RAST.CDS.1513 or Paraburkholderia_fungorum_MAG_07__testmultiplegenomes.RAST.CDS.368 or Paraburkholderia_fungorum_MAG_07__testmultiplegenomes.RAST.CDS.5863 or Paraburkholderia_fungorum_MAG_07__testmultiplegenomes.RAST.CDS.5373 or Paraburkholderia_fungorum_MAG_07__testmultiplegenomes.RAST.CDS.6022 or Paraburkholderia_fungorum_MAG_07__testmultiplegenomes.RAST.CDS.3380 or Paraburkholderia_fungorum_MAG_07__testmultiplegenomes.RAST.CDS.7241) or Paraburkholderia_fungorum_MAG_07__testmultiplegenomes.RAST.CDS.3931.
- Crotonyl-CoA + FADH2 → FAD + H+ + Butyryl-CoA in the cytosol_0. Butanoyl-CoA:oxygen 2-oxidoreductase (EC 1.3.3.6, 1.3.8.1, 1.3.99.-), encoded by Paraburkholderia_fungorum_MAG_07__testmultiplegenomes.RAST.CDS.5888 or (Paraburkholderia_fungorum_MAG_07__testmultiplegenomes.RAST.CDS.3358 or Paraburkholderia_fungorum_MAG_07__testmultiplegenomes.RAST.CDS.1618 or Paraburkholderia_fungorum_MAG_07__testmultiplegenomes.RAST.CDS.1722 or Paraburkholderia_fungorum_MAG_07__testmultiplegenomes.RAST.CDS.8649 or Paraburkholderia_fungorum_MAG_07__testmultiplegenomes.RAST.CDS.1482 or Paraburkholderia_fungorum_MAG_07__testmultiplegenomes.RAST.CDS.1568 or Paraburkholderia_fungorum_MAG_07__testmultiplegenomes.RAST.CDS.2888 or Paraburkholderia_fungorum_MAG_07__testmultiplegenomes.RAST.CDS.9104 or Paraburkholderia_fungorum_MAG_07__testmultiplegenomes.RAST.CDS.1529 or Paraburkholderia_fungorum_MAG_07__testmultiplegenomes.RAST.CDS.2924 or Paraburkholderia_fungorum_MAG_07__testmultiplegenomes.RAST.CDS.2509 or Paraburkholderia_fungorum_MAG_07__testmultiplegenomes.RAST.CDS.8141 or Paraburkholderia_fungorum_MAG_07__testmultiplegenomes.RAST.CDS.7912 or Paraburkholderia_fungorum_MAG_07__testmultiplegenomes.RAST.CDS.4216 or Paraburkholderia_fungorum_MAG_07__testmultiplegenomes.RAST.CDS.2016 or Paraburkholderia_fungorum_MAG_07__testmultiplegenomes.RAST.CDS.1737 or Paraburkholderia_fungorum_MAG_07__testmultiplegenomes.RAST.CDS.7882).
- FAD + H+ + Octanoyl-CoA ⇌ FADH2 + (2E)-Octenoyl-CoA in the cytosol_0. Octanoyl-CoA:oxygen 2-oxidoreductase (EC 1.3.3.6, 1.3.99.-, 1.3.99.13), encoded by Paraburkholderia_fungorum_MAG_07__testmultiplegenomes.RAST.CDS.5888 or (Paraburkholderia_fungorum_MAG_07__testmultiplegenomes.RAST.CDS.2509 or Paraburkholderia_fungorum_MAG_07__testmultiplegenomes.RAST.CDS.7912 or Paraburkholderia_fungorum_MAG_07__testmultiplegenomes.RAST.CDS.8141 or Paraburkholderia_fungorum_MAG_07__testmultiplegenomes.RAST.CDS.4216 or Paraburkholderia_fungorum_MAG_07__testmultiplegenomes.RAST.CDS.2924 or Paraburkholderia_fungorum_MAG_07__testmultiplegenomes.RAST.CDS.1737 or Paraburkholderia_fungorum_MAG_07__testmultiplegenomes.RAST.CDS.7882 or Paraburkholderia_fungorum_MAG_07__testmultiplegenomes.RAST.CDS.2016 or Paraburkholderia_fungorum_MAG_07__testmultiplegenomes.RAST.CDS.1722 or Paraburkholderia_fungorum_MAG_07__testmultiplegenomes.RAST.CDS.1618 or Paraburkholderia_fungorum_MAG_07__testmultiplegenomes.RAST.CDS.3358 or Paraburkholderia_fungorum_MAG_07__testmultiplegenomes.RAST.CDS.1568 or Paraburkholderia_fungorum_MAG_07__testmultiplegenomes.RAST.CDS.1482 or Paraburkholderia_fungorum_MAG_07__testmultiplegenomes.RAST.CDS.9104 or Paraburkholderia_fungorum_MAG_07__testmultiplegenomes.RAST.CDS.1529 or Paraburkholderia_fungorum_MAG_07__testmultiplegenomes.RAST.CDS.2888 or Paraburkholderia_fungorum_MAG_07__testmultiplegenomes.RAST.CDS.8649) or (Paraburkholderia_fungorum_MAG_07__testmultiplegenomes.RAST.CDS.8146 or Paraburkholderia_fungorum_MAG_07__testmultiplegenomes.RAST.CDS.4300 or Paraburkholderia_fungorum_MAG_07__testmultiplegenomes.RAST.CDS.3357 or Paraburkholderia_fungorum_MAG_07__testmultiplegenomes.RAST.CDS.3362 or Paraburkholderia_fungorum_MAG_07__testmultiplegenomes.RAST.CDS.1526).
- FAD + H+ + Lauroyl-CoA ⇌ FADH2 + (2E)-Dodecenoyl-CoA in the cytosol_0. Lauroyl-CoA:(acceptor) 2,3-oxidoreductase (EC 1.3.3.6, 1.3.99.-, 1.3.99.13), encoded by Paraburkholderia_fungorum_MAG_07__testmultiplegenomes.RAST.CDS.5888 or (Paraburkholderia_fungorum_MAG_07__testmultiplegenomes.RAST.CDS.7882 or Paraburkholderia_fungorum_MAG_07__testmultiplegenomes.RAST.CDS.1737 or Paraburkholderia_fungorum_MAG_07__testmultiplegenomes.RAST.CDS.2016 or Paraburkholderia_fungorum_MAG_07__testmultiplegenomes.RAST.CDS.4216 or Paraburkholderia_fungorum_MAG_07__testmultiplegenomes.RAST.CDS.7912 or Paraburkholderia_fungorum_MAG_07__testmultiplegenomes.RAST.CDS.2509 or Paraburkholderia_fungorum_MAG_07__testmultiplegenomes.RAST.CDS.8141 or Paraburkholderia_fungorum_MAG_07__testmultiplegenomes.RAST.CDS.2924 or Paraburkholderia_fungorum_MAG_07__testmultiplegenomes.RAST.CDS.9104 or Paraburkholderia_fungorum_MAG_07__testmultiplegenomes.RAST.CDS.2888 or Paraburkholderia_fungorum_MAG_07__testmultiplegenomes.RAST.CDS.1529 or Paraburkholderia_fungorum_MAG_07__testmultiplegenomes.RAST.CDS.1568 or Paraburkholderia_fungorum_MAG_07__testmultiplegenomes.RAST.CDS.1482 or Paraburkholderia_fungorum_MAG_07__testmultiplegenomes.RAST.CDS.8649 or Paraburkholderia_fungorum_MAG_07__testmultiplegenomes.RAST.CDS.1722 or Paraburkholderia_fungorum_MAG_07__testmultiplegenomes.RAST.CDS.1618 or Paraburkholderia_fungorum_MAG_07__testmultiplegenomes.RAST.CDS.3358) or (Paraburkholderia_fungorum_MAG_07__testmultiplegenomes.RAST.CDS.8146 or Paraburkholderia_fungorum_MAG_07__testmultiplegenomes.RAST.CDS.4300 or Paraburkholderia_fungorum_MAG_07__testmultiplegenomes.RAST.CDS.3357 or Paraburkholderia_fungorum_MAG_07__testmultiplegenomes.RAST.CDS.3362 or Paraburkholderia_fungorum_MAG_07__testmultiplegenomes.RAST.CDS.1526).
- FAD + H+ + Decanoyl-CoA ⇌ FADH2 + (2E)-Decenoyl-CoA in the cytosol_0. Decanoyl-CoA:(acceptor) 2,3-oxidoreductase (EC 1.3.3.6, 1.3.99.-, 1.3.99.13), encoded by Paraburkholderia_fungorum_MAG_07__testmultiplegenomes.RAST.CDS.5888 or (Paraburkholderia_fungorum_MAG_07__testmultiplegenomes.RAST.CDS.1737 or Paraburkholderia_fungorum_MAG_07__testmultiplegenomes.RAST.CDS.7882 or Paraburkholderia_fungorum_MAG_07__testmultiplegenomes.RAST.CDS.2016 or Paraburkholderia_fungorum_MAG_07__testmultiplegenomes.RAST.CDS.4216 or Paraburkholderia_fungorum_MAG_07__testmultiplegenomes.RAST.CDS.7912 or Paraburkholderia_fungorum_MAG_07__testmultiplegenomes.RAST.CDS.2509 or Paraburkholderia_fungorum_MAG_07__testmultiplegenomes.RAST.CDS.8141 or Paraburkholderia_fungorum_MAG_07__testmultiplegenomes.RAST.CDS.2924 or Paraburkholderia_fungorum_MAG_07__testmultiplegenomes.RAST.CDS.9104 or Paraburkholderia_fungorum_MAG_07__testmultiplegenomes.RAST.CDS.1529 or Paraburkholderia_fungorum_MAG_07__testmultiplegenomes.RAST.CDS.2888 or Paraburkholderia_fungorum_MAG_07__testmultiplegenomes.RAST.CDS.1482 or Paraburkholderia_fungorum_MAG_07__testmultiplegenomes.RAST.CDS.1568 or Paraburkholderia_fungorum_MAG_07__testmultiplegenomes.RAST.CDS.8649 or Paraburkholderia_fungorum_MAG_07__testmultiplegenomes.RAST.CDS.1618 or Paraburkholderia_fungorum_MAG_07__testmultiplegenomes.RAST.CDS.1722 or Paraburkholderia_fungorum_MAG_07__testmultiplegenomes.RAST.CDS.3358) or (Paraburkholderia_fungorum_MAG_07__testmultiplegenomes.RAST.CDS.3357 or Paraburkholderia_fungorum_MAG_07__testmultiplegenomes.RAST.CDS.3362 or Paraburkholderia_fungorum_MAG_07__testmultiplegenomes.RAST.CDS.1526 or Paraburkholderia_fungorum_MAG_07__testmultiplegenomes.RAST.CDS.8146 or Paraburkholderia_fungorum_MAG_07__testmultiplegenomes.RAST.CDS.4300).
- FAD + H+ + Glutaryl-CoA → CO2 + Crotonyl-CoA + FADH2 in the cytosol_0. Glutaryl-CoA:(acceptor) 2,3-oxidoreductase (decarboxylating) (EC 1.3.99.7), encoded by (Paraburkholderia_fungorum_MAG_07__testmultiplegenomes.RAST.CDS.1722 or Paraburkholderia_fungorum_MAG_07__testmultiplegenomes.RAST.CDS.1618 or Paraburkholderia_fungorum_MAG_07__testmultiplegenomes.RAST.CDS.3358 or Paraburkholderia_fungorum_MAG_07__testmultiplegenomes.RAST.CDS.9104 or Paraburkholderia_fungorum_MAG_07__testmultiplegenomes.RAST.CDS.1529 or Paraburkholderia_fungorum_MAG_07__testmultiplegenomes.RAST.CDS.2888 or Paraburkholderia_fungorum_MAG_07__testmultiplegenomes.RAST.CDS.1568 or Paraburkholderia_fungorum_MAG_07__testmultiplegenomes.RAST.CDS.1482 or Paraburkholderia_fungorum_MAG_07__testmultiplegenomes.RAST.CDS.8649 or Paraburkholderia_fungorum_MAG_07__testmultiplegenomes.RAST.CDS.4216 or Paraburkholderia_fungorum_MAG_07__testmultiplegenomes.RAST.CDS.8141 or Paraburkholderia_fungorum_MAG_07__testmultiplegenomes.RAST.CDS.2509 or Paraburkholderia_fungorum_MAG_07__testmultiplegenomes.RAST.CDS.7912 or Paraburkholderia_fungorum_MAG_07__testmultiplegenomes.RAST.CDS.2924 or Paraburkholderia_fungorum_MAG_07__testmultiplegenomes.RAST.CDS.1737 or Paraburkholderia_fungorum_MAG_07__testmultiplegenomes.RAST.CDS.7882 or Paraburkholderia_fungorum_MAG_07__testmultiplegenomes.RAST.CDS.2016) or Paraburkholderia_fungorum_MAG_07__testmultiplegenomes.RAST.CDS.5364.
- FAD + H+ + Myristoyl-CoA ⇌ FADH2 + (2E)-Tetradecenoyl-CoA in the cytosol_0. Tetradecanoyl-CoA:(acceptor) 2,3-oxidoreductase (EC 1.3.3.6, 1.3.99.-, 1.3.99.13), encoded by (Paraburkholderia_fungorum_MAG_07__testmultiplegenomes.RAST.CDS.2924 or Paraburkholderia_fungorum_MAG_07__testmultiplegenomes.RAST.CDS.4216 or Paraburkholderia_fungorum_MAG_07__testmultiplegenomes.RAST.CDS.7912 or Paraburkholderia_fungorum_MAG_07__testmultiplegenomes.RAST.CDS.2509 or Paraburkholderia_fungorum_MAG_07__testmultiplegenomes.RAST.CDS.8141 or Paraburkholderia_fungorum_MAG_07__testmultiplegenomes.RAST.CDS.2016 or Paraburkholderia_fungorum_MAG_07__testmultiplegenomes.RAST.CDS.1737 or Paraburkholderia_fungorum_MAG_07__testmultiplegenomes.RAST.CDS.7882 or Paraburkholderia_fungorum_MAG_07__testmultiplegenomes.RAST.CDS.3358 or Paraburkholderia_fungorum_MAG_07__testmultiplegenomes.RAST.CDS.1722 or Paraburkholderia_fungorum_MAG_07__testmultiplegenomes.RAST.CDS.1618 or Paraburkholderia_fungorum_MAG_07__testmultiplegenomes.RAST.CDS.8649 or Paraburkholderia_fungorum_MAG_07__testmultiplegenomes.RAST.CDS.2888 or Paraburkholderia_fungorum_MAG_07__testmultiplegenomes.RAST.CDS.9104 or Paraburkholderia_fungorum_MAG_07__testmultiplegenomes.RAST.CDS.1529 or Paraburkholderia_fungorum_MAG_07__testmultiplegenomes.RAST.CDS.1568 or Paraburkholderia_fungorum_MAG_07__testmultiplegenomes.RAST.CDS.1482) or (Paraburkholderia_fungorum_MAG_07__testmultiplegenomes.RAST.CDS.4300 or Paraburkholderia_fungorum_MAG_07__testmultiplegenomes.RAST.CDS.8146 or Paraburkholderia_fungorum_MAG_07__testmultiplegenomes.RAST.CDS.3362 or Paraburkholderia_fungorum_MAG_07__testmultiplegenomes.RAST.CDS.1526 or Paraburkholderia_fungorum_MAG_07__testmultiplegenomes.RAST.CDS.3357).
- (S)-3-Hydroxybutyryl-CoA ⇌ (R)-3-Hydroxybutanoyl-CoA in the cytosol_0. (S)-3-Hydroxybutanoyl-CoA 3-epimerase (EC 5.1.2.3), encoded by Paraburkholderia_fungorum_MAG_07__testmultiplegenomes.RAST.CDS.368 or Paraburkholderia_fungorum_MAG_07__testmultiplegenomes.RAST.CDS.4301.
- FAD + H+ + Palmitoyl-CoA ⇌ FADH2 + (2E)-Hexadecenoyl-CoA in the cytosol_0. Palmitoyl-CoA:oxygen 2-oxidoreductase (EC 1.3.3.6, 1.3.8.9, 1.3.99.-), encoded by Paraburkholderia_fungorum_MAG_07__testmultiplegenomes.RAST.CDS.5888 or (Paraburkholderia_fungorum_MAG_07__testmultiplegenomes.RAST.CDS.4216 or Paraburkholderia_fungorum_MAG_07__testmultiplegenomes.RAST.CDS.2509 or Paraburkholderia_fungorum_MAG_07__testmultiplegenomes.RAST.CDS.8141 or Paraburkholderia_fungorum_MAG_07__testmultiplegenomes.RAST.CDS.7912 or Paraburkholderia_fungorum_MAG_07__testmultiplegenomes.RAST.CDS.2924 or Paraburkholderia_fungorum_MAG_07__testmultiplegenomes.RAST.CDS.1737 or Paraburkholderia_fungorum_MAG_07__testmultiplegenomes.RAST.CDS.7882 or Paraburkholderia_fungorum_MAG_07__testmultiplegenomes.RAST.CDS.2016 or Paraburkholderia_fungorum_MAG_07__testmultiplegenomes.RAST.CDS.1722 or Paraburkholderia_fungorum_MAG_07__testmultiplegenomes.RAST.CDS.1618 or Paraburkholderia_fungorum_MAG_07__testmultiplegenomes.RAST.CDS.3358 or Paraburkholderia_fungorum_MAG_07__testmultiplegenomes.RAST.CDS.9104 or Paraburkholderia_fungorum_MAG_07__testmultiplegenomes.RAST.CDS.2888 or Paraburkholderia_fungorum_MAG_07__testmultiplegenomes.RAST.CDS.1529 or Paraburkholderia_fungorum_MAG_07__testmultiplegenomes.RAST.CDS.1568 or Paraburkholderia_fungorum_MAG_07__testmultiplegenomes.RAST.CDS.1482 or Paraburkholderia_fungorum_MAG_07__testmultiplegenomes.RAST.CDS.8649) or (Paraburkholderia_fungorum_MAG_07__testmultiplegenomes.RAST.CDS.4300 or Paraburkholderia_fungorum_MAG_07__testmultiplegenomes.RAST.CDS.8146 or Paraburkholderia_fungorum_MAG_07__testmultiplegenomes.RAST.CDS.1526 or Paraburkholderia_fungorum_MAG_07__testmultiplegenomes.RAST.CDS.3362 or Paraburkholderia_fungorum_MAG_07__testmultiplegenomes.RAST.CDS.3357).
- FAD + H+ + Hexanoyl-CoA ⇌ FADH2 + (2E)-Hexenoyl-CoA in the cytosol_0. Hexanoyl-CoA:(acceptor) 2,3-oxidoreductase (EC 1.3.3.6, 1.3.8.1, 1.3.99.-), encoded by Paraburkholderia_fungorum_MAG_07__testmultiplegenomes.RAST.CDS.5888 or (Paraburkholderia_fungorum_MAG_07__testmultiplegenomes.RAST.CDS.2016 or Paraburkholderia_fungorum_MAG_07__testmultiplegenomes.RAST.CDS.1737 or Paraburkholderia_fungorum_MAG_07__testmultiplegenomes.RAST.CDS.7882 or Paraburkholderia_fungorum_MAG_07__testmultiplegenomes.RAST.CDS.2924 or Paraburkholderia_fungorum_MAG_07__testmultiplegenomes.RAST.CDS.2509 or Paraburkholderia_fungorum_MAG_07__testmultiplegenomes.RAST.CDS.8141 or Paraburkholderia_fungorum_MAG_07__testmultiplegenomes.RAST.CDS.7912 or Paraburkholderia_fungorum_MAG_07__testmultiplegenomes.RAST.CDS.4216 or Paraburkholderia_fungorum_MAG_07__testmultiplegenomes.RAST.CDS.8649 or Paraburkholderia_fungorum_MAG_07__testmultiplegenomes.RAST.CDS.1568 or Paraburkholderia_fungorum_MAG_07__testmultiplegenomes.RAST.CDS.1482 or Paraburkholderia_fungorum_MAG_07__testmultiplegenomes.RAST.CDS.9104 or Paraburkholderia_fungorum_MAG_07__testmultiplegenomes.RAST.CDS.2888 or Paraburkholderia_fungorum_MAG_07__testmultiplegenomes.RAST.CDS.1529 or Paraburkholderia_fungorum_MAG_07__testmultiplegenomes.RAST.CDS.3358 or Paraburkholderia_fungorum_MAG_07__testmultiplegenomes.RAST.CDS.1722 or Paraburkholderia_fungorum_MAG_07__testmultiplegenomes.RAST.CDS.1618) or (Paraburkholderia_fungorum_MAG_07__testmultiplegenomes.RAST.CDS.3357 or Paraburkholderia_fungorum_MAG_07__testmultiplegenomes.RAST.CDS.3362 or Paraburkholderia_fungorum_MAG_07__testmultiplegenomes.RAST.CDS.1526 or Paraburkholderia_fungorum_MAG_07__testmultiplegenomes.RAST.CDS.8146 or Paraburkholderia_fungorum_MAG_07__testmultiplegenomes.RAST.CDS.4300).

Genes: Paraburkholderia_fungorum_MAG_07__testmultiplegenomes.RAST.CDS.3360, Paraburkholderia_fungorum_MAG_07__testmultiplegenomes.RAST.CDS.1542, Paraburkholderia_fungorum_MAG_07__testmultiplegenomes.RAST.CDS.3361, Paraburkholderia_fungorum_MAG_07__testmultiplegenomes.RAST.CDS.988, Paraburkholderia_fungorum_MAG_07__testmultiplegenomes.RAST.CDS.3354, Paraburkholderia_fungorum_MAG_07__testmultiplegenomes.RAST.CDS.1123, Paraburkholderia_fungorum_MAG_07__testmultiplegenomes.RAST.CDS.367, Paraburkholderia_fungorum_MAG_07__testmultiplegenomes.RAST.CDS.8018, Paraburkholderia_fungorum_MAG_07__testmultiplegenomes.RAST.CDS.7992, Paraburkholderia_fungorum_MAG_07__testmultiplegenomes.RAST.CDS.5886, Paraburkholderia_fungorum_MAG_07__testmultiplegenomes.RAST.CDS.5175, Paraburkholderia_fungorum_MAG_07__testmultiplegenomes.RAST.CDS.1575, Paraburkholderia_fungorum_MAG_07__testmultiplegenomes.RAST.CDS.1621, Paraburkholderia_fungorum_MAG_07__testmultiplegenomes.RAST.CDS.8137, Paraburkholderia_fungorum_MAG_07__testmultiplegenomes.RAST.CDS.5452, Paraburkholderia_fungorum_MAG_07__testmultiplegenomes.RAST.CDS.9336, Paraburkholderia_fungorum_MAG_07__testmultiplegenomes.RAST.CDS.4301, Paraburkholderia_fungorum_MAG_07__testmultiplegenomes.RAST.CDS.1324, Paraburkholderia_fungorum_MAG_07__testmultiplegenomes.RAST.CDS.1375, Paraburkholderia_fungorum_MAG_07__testmultiplegenomes.RAST.CDS.7881, Paraburkholderia_fungorum_MAG_07__testmultiplegenomes.RAST.CDS.7245, Paraburkholderia_fungorum_MAG_07__testmultiplegenomes.RAST.CDS.1528, Paraburkholderia_fungorum_MAG_07__testmultiplegenomes.RAST.CDS.9318, Paraburkholderia_fungorum_MAG_07__testmultiplegenomes.RAST.CDS.3365, Paraburkholderia_fungorum_MAG_07__testmultiplegenomes.RAST.CDS.1513, Paraburkholderia_fungorum_MAG_07__testmultiplegenomes.RAST.CDS.368, Paraburkholderia_fungorum_MAG_07__testmultiplegenomes.RAST.CDS.5863, Paraburkholderia_fungorum_MAG_07__testmultiplegenomes.RAST.CDS.5373, Paraburkholderia_fungorum_MAG_07__testmultiplegenomes.RAST.CDS.6022, Paraburkholderia_fungorum_MAG_07__testmultiplegenomes.RAST.CDS.3380, Paraburkholderia_fungorum_MAG_07__testmultiplegenomes.RAST.CDS.7241, Paraburkholderia_fungorum_MAG_07__testmultiplegenomes.RAST.CDS.3931, Paraburkholderia_fungorum_MAG_07__testmultiplegenomes.RAST.CDS.5888, Paraburkholderia_fungorum_MAG_07__testmultiplegenomes.RAST.CDS.2509, Paraburkholderia_fungorum_MAG_07__testmultiplegenomes.RAST.CDS.7912, Paraburkholderia_fungorum_MAG_07__testmultiplegenomes.RAST.CDS.8141, Paraburkholderia_fungorum_MAG_07__testmultiplegenomes.RAST.CDS.4216, Paraburkholderia_fungorum_MAG_07__testmultiplegenomes.RAST.CDS.2924, Paraburkholderia_fungorum_MAG_07__testmultiplegenomes.RAST.CDS.1737, Paraburkholderia_fungorum_MAG_07__testmultiplegenomes.RAST.CDS.7882, Paraburkholderia_fungorum_MAG_07__testmultiplegenomes.RAST.CDS.2016, Paraburkholderia_fungorum_MAG_07__testmultiplegenomes.RAST.CDS.1722, Paraburkholderia_fungorum_MAG_07__testmultiplegenomes.RAST.CDS.1618, Paraburkholderia_fungorum_MAG_07__testmultiplegenomes.RAST.CDS.3358, Paraburkholderia_fungorum_MAG_07__testmultiplegenomes.RAST.CDS.1568, Paraburkholderia_fungorum_MAG_07__testmultiplegenomes.RAST.CDS.1482, Paraburkholderia_fungorum_MAG_07__testmultiplegenomes.RAST.CDS.9104, Paraburkholderia_fungorum_MAG_07__testmultiplegenomes.RAST.CDS.1529, Paraburkholderia_fungorum_MAG_07__testmultiplegenomes.RAST.CDS.2888, Paraburkholderia_fungorum_MAG_07__testmultiplegenomes.RAST.CDS.8649, Paraburkholderia_fungorum_MAG_07__testmultiplegenomes.RAST.CDS.8146, Paraburkholderia_fungorum_MAG_07__testmultiplegenomes.RAST.CDS.4300, Paraburkholderia_fungorum_MAG_07__testmultiplegenomes.RAST.CDS.3357, Paraburkholderia_fungorum_MAG_07__testmultiplegenomes.RAST.CDS.3362, Paraburkholderia_fungorum_MAG_07__testmultiplegenomes.RAST.CDS.1526, Paraburkholderia_fungorum_MAG_07__testmultiplegenomes.RAST.CDS.9393, Paraburkholderia_fungorum_MAG_07__testmultiplegenomes.RAST.CDS.1543, Paraburkholderia_fungorum_MAG_07__testmultiplegenomes.RAST.CDS.1378, Paraburkholderia_fungorum_MAG_07__testmultiplegenomes.RAST.CDS.7270, Paraburkholderia_fungorum_MAG_07__testmultiplegenomes.RAST.CDS.6024, Paraburkholderia_fungorum_MAG_07__testmultiplegenomes.RAST.CDS.5364

Subsystem: Fatty Acid Degradation